Lipoprotein biosynthesis (diacylglyceryl transfer) in Streptococcus viridans

Class: Protein modification. Proteins placed by automatic annotation (unreviewed entries).

Member: phosphatidylglycerol--prolipoprotein diacylglyceryl transferase (EC 2.5.1.145). Genes: lgt2 (NCTC3166_01401, A0A447Z5H3)
  L-cysteinyl-[prolipoprotein] + a 1,2-diacyl-sn-glycero-3-phospho-(1'-sn-glycerol) = an S-1,2-diacyl-sn-glyceryl-L-cysteinyl-[prolipoprotein] + sn-glycerol 1-phosphate + H(+) [RHEA:56712]
